EMBL GEMs Salinicoccus carnicancri Crm: Cell Envelope Biosynthesis
Organism: Salinicoccus carnicancri Crm
89 reactions and 26 genes.
The model file names no subsystems; reactions are grouped by the subsystem or pathway that their identifiers have in BiGG, VMH, KEGG or MetaCyc, so a group may be only a fragment of its pathway.

reaction | equation | compartment | EC | gene rule | PMID
3HAD140: 3-hydroxyacyl-[acyl-carrier-protein] dehydratase (n-C14:0) | (R)-3-Hydroxytetradecanoyl-[acyl-carrier protein] => H2O + Trans-Tetradec-2-enoyl-[acyl-carrier protein] | cytosol | 4.2.1.59 | WP_017549599.1 | -
EAR140x: Enoyl-[acyl-carrier-protein] reductase (NADH) (n-C14:0) | H+ + Nicotinamide adenine dinucleotide - reduced + Trans-Tetradec-2-enoyl-[acyl-carrier protein] => Myristoyl-ACP (n-C14:0ACP) + Nicotinamide adenine dinucleotide | cytosol | 2.3.1.- | WP_017549139.1 | -
3OAS160: 3-oxoacyl-[acyl-carrier-protein] synthase (n-C16:0) | H+ + Malonyl-[acyl-carrier protein] + Myristoyl-ACP (n-C14:0ACP) => 3-Oxohexadecanoyl-[acyl-carrier protein] + Acyl carrier protein + CO2 | cytosol | 2.3.1.86 | - | -
3OAR160: 3-oxoacyl-[acyl-carrier-protein] reductase (n-C16:0) | 3-Oxohexadecanoyl-[acyl-carrier protein] + H+ + Nicotinamide adenine dinucleotide phosphate - reduced <=> R-3-hydroxypalmitoyl-[acyl-carrier protein] + Nicotinamide adenine dinucleotide phosphate | cytosol | 2.3.1.86 | WP_017547718.1 or WP_017548559.1 or WP_017548686.1 or WP_017548821.1 | -
3HAD160: 3-hydroxyacyl-[acyl-carrier-protein] dehydratase (n-C16:0) | R-3-hydroxypalmitoyl-[acyl-carrier protein] => H2O + Trans-Hexadec-2-enoyl-[acyl-carrier protein] | cytosol | 4.2.1.59 | WP_017549599.1 | -
EAR160x: Enoyl-[acyl-carrier-protein] reductase (NADH) (n-C16:0) | H+ + Nicotinamide adenine dinucleotide - reduced + Trans-Hexadec-2-enoyl-[acyl-carrier protein] => Nicotinamide adenine dinucleotide + Palmitoyl-ACP (n-C16:0ACP) | cytosol | 1.3.1.9 | WP_017549139.1 | -
3OAS180: 3-oxoacyl-[acyl-carrier-protein] synthase (n-C18:0) | H+ + Malonyl-[acyl-carrier protein] + Palmitoyl-ACP (n-C16:0ACP) => 3-Oxooctadecanoyl-[acyl-carrier protein] + Acyl carrier protein + CO2 | cytosol | 2.3.1.41 | - | -
3OAR180: 3-oxoacyl-[acyl-carrier-protein] reductase (n-C18:0) | 3-Oxooctadecanoyl-[acyl-carrier protein] + H+ + Nicotinamide adenine dinucleotide phosphate - reduced <=> (R)-3-Hydroxyoctadecanoyl-[acyl-carrier protein] + Nicotinamide adenine dinucleotide phosphate | cytosol | 1.1.1.100 | WP_017547718.1 or WP_017548559.1 or WP_017548686.1 or WP_017548821.1 | -
3HAD180: 3-hydroxyacyl-[acyl-carrier-protein] dehydratase (n-C18:0) | (R)-3-Hydroxyoctadecanoyl-[acyl-carrier protein] => H2O + Trans-octadec-2-enoyl-[acyl-carrier protein] | cytosol | 4.2.1.61 | WP_017549599.1 | -
EAR180x: Enoyl-[acyl-carrier-protein] reductase (NADH) (n-C18:0) | H+ + Nicotinamide adenine dinucleotide - reduced + Trans-octadec-2-enoyl-[acyl-carrier protein] => Nicotinamide adenine dinucleotide + Octadecanoyl-ACP (n-C18:0ACP) | cytosol | 1.3.1.9 | WP_017549139.1 | -
AACPS1: Acyl-[acyl-carrier-protein] synthetase (n-C14:0) | Acyl carrier protein + ATP + Tetradecanoate (n-C14:0) => AMP + Myristoyl-ACP (n-C14:0ACP) + Diphosphate | cytosol | 6.2.1.20 | WP_017550024.1 | -
AACPS2: Acyl-[acyl-carrier-protein] synthetase  (n-C14:1) | Acyl carrier protein + ATP + Tetradecenoate (n-C14:1) => AMP + Diphosphate + Cis-tetradec-7-enoyl-[acyl-carrier protein] (n-C14:1) | cytosol | 6.2.1.20 | WP_017550024.1 | -
3OAS161: 3-oxoacyl-[acyl-carrier-protein] synthase (n-C16:1) | H+ + Malonyl-[acyl-carrier protein] + Cis-tetradec-7-enoyl-[acyl-carrier protein] (n-C14:1) => 3-oxo-cis-palm-9-eoyl-[acyl-carrier protein] + Acyl carrier protein + CO2 | cytosol | 2.3.1.41 | - | -
3OAR161: 3-oxoacyl-[acyl-carrier-protein] reductase (n-C16:1) | 3-oxo-cis-palm-9-eoyl-[acyl-carrier protein] + H+ + Nicotinamide adenine dinucleotide phosphate - reduced => (R)-3-hydroxy-cis-palm-9-eoyl-[acyl-carrier protein] + Nicotinamide adenine dinucleotide phosphate | cytosol | 1.1.1.100 | WP_017547718.1 or WP_017548559.1 or WP_017548686.1 or WP_017548821.1 | -
3HAD161: 3-hydroxyacyl-[acyl-carrier-protein] dehydratase (n-C16:1) | (R)-3-hydroxy-cis-palm-9-eoyl-[acyl-carrier protein] => H2O + Trans-3-cis-9-palmitoleoyl-[acyl-carrier protein] | cytosol | 4.2.1.61 | WP_017549599.1 | -
EAR161x: Enoyl-[acyl-carrier-protein] reductase (NADH) (n-C16:1) | H+ + Nicotinamide adenine dinucleotide - reduced + Trans-3-cis-9-palmitoleoyl-[acyl-carrier protein] => Cis-hexadec-9-enoyl-[acyl-carrier protein] (n-C16:1) + Nicotinamide adenine dinucleotide | cytosol | 1.3.1.9 | WP_017549139.1 | -
3OAS181: 3-oxoacyl-[acyl-carrier-protein] synthase (n-C18:1) | H+ + Cis-hexadec-9-enoyl-[acyl-carrier protein] (n-C16:1) + Malonyl-[acyl-carrier protein] => 3-oxo-cis-vacc-11-enoyl-[acyl-carrier protein] + Acyl carrier protein + CO2 | cytosol | 2.3.1.179 | - | -
3OAR181: 3-oxoacyl-[acyl-carrier-protein] reductase (n-C18:1) | 3-oxo-cis-vacc-11-enoyl-[acyl-carrier protein] + H+ + Nicotinamide adenine dinucleotide phosphate - reduced => (R)-3-hydroxy-cis-vacc-11-enoyl-[acyl-carrier protein] + Nicotinamide adenine dinucleotide phosphate | cytosol | 1.1.1.100 | WP_017547718.1 or WP_017548559.1 or WP_017548686.1 or WP_017548821.1 | -
3HAD181: 3-hydroxyacyl-[acyl-carrier-protein] dehydratase (n-C18:1) | (R)-3-hydroxy-cis-vacc-11-enoyl-[acyl-carrier protein] => H2O + Trans-3-cis-11-vacceoyl-[acyl-carrier protein] | cytosol | 4.2.1.61 | WP_017549599.1 | -
EAR181x: Enoyl-[acyl-carrier-protein] reductase (NADH) (n-C18:1) | H+ + Nicotinamide adenine dinucleotide - reduced + Trans-3-cis-11-vacceoyl-[acyl-carrier protein] => Nicotinamide adenine dinucleotide + Cis-octadec-11-enoyl-[acyl-carrier protein] (n-C18:1) | cytosol | 1.3.1.9 | WP_017549139.1 | -
AACPS3: Acyl-[acyl-carrier-protein] synthetase  (n-C16:0) | Acyl carrier protein + ATP + Hexadecanoate (n-C16:0) => AMP + Palmitoyl-ACP (n-C16:0ACP) + Diphosphate | cytosol | 6.2.1.20 | WP_017550024.1 | -
AACPS4: Acyl-[acyl-carrier-protein] synthetase  (n-C16:1) | Acyl carrier protein + ATP + Hexadecenoate (n-C16:1) => AMP + Cis-hexadec-9-enoyl-[acyl-carrier protein] (n-C16:1) + Diphosphate | cytosol | - | WP_017550024.1 | -
AACPS5: Acyl-[acyl-carrier-protein] synthetase  (n-C18:1) | Acyl carrier protein + ATP + Octadecenoate (n-C18:1) => AMP + Cis-octadec-11-enoyl-[acyl-carrier protein] (n-C18:1) + Diphosphate | cytosol | - | WP_017550024.1 | -
AACPS6: Acyl-[acyl-carrier-protein] synthetase  (n-C18:0) | Acyl carrier protein + ATP + Octadecanoate (n-C18:0) => AMP + Octadecanoyl-ACP (n-C18:0ACP) + Diphosphate | cytosol | 6.2.1.20 | WP_017550024.1 | -
AACPS8: Acyl-[acyl-carrier-protein] synthetase  (n-C10:0) | Acyl carrier protein + ATP + Decanoate (n-C10:0) => AMP + Decanoyl-ACP (n-C10:0ACP) + Diphosphate | cytosol | 6.2.1.20 | WP_017550024.1 | -
3OAS120: 3-oxoacyl-[acyl-carrier-protein] synthase (n-C12:0) | Decanoyl-ACP (n-C10:0ACP) + H+ + Malonyl-[acyl-carrier protein] => 3-Oxododecanoyl-[acyl-carrier protein] + Acyl carrier protein + CO2 | cytosol | 2.3.1.86 | - | -
3OAR120: 3-oxoacyl-[acyl-carrier-protein] reductase (n-C12:0) | 3-Oxododecanoyl-[acyl-carrier protein] + H+ + Nicotinamide adenine dinucleotide phosphate - reduced <=> (R)-3-Hydroxydodecanoyl-[acyl-carrier protein] + Nicotinamide adenine dinucleotide phosphate | cytosol | 2.3.1.86 | WP_017547718.1 or WP_017548559.1 or WP_017548686.1 or WP_017548821.1 | -
3HAD120: 3-hydroxyacyl-[acyl-carrier-protein] dehydratase (n-C12:0) | (R)-3-Hydroxydodecanoyl-[acyl-carrier protein] => H2O + Trans-Dodec-2-enoyl-[acyl-carrier protein] | cytosol | 4.2.1.59 | WP_017549599.1 | -
EAR120x: Enoyl-[acyl-carrier-protein] reductase (NADH) (n-C12:0) | H+ + Nicotinamide adenine dinucleotide - reduced + Trans-Dodec-2-enoyl-[acyl-carrier protein] => Dodecanoyl-ACP (n-C12:0ACP) + Nicotinamide adenine dinucleotide | cytosol | 2.3.1.- | WP_017549139.1 | -
AACPS9: Acyl-[acyl-carrier-protein] synthetase  (n-C8:0) | Acyl carrier protein + ATP + Octanoate (n-C8:0) => AMP + Octanoyl-ACP (n-C8:0ACP) + Diphosphate | cytosol | 6.2.1. | WP_017550024.1 | -
3OAS100: 3-oxoacyl-[acyl-carrier-protein] synthase (n-C10:0) | H+ + Malonyl-[acyl-carrier protein] + Octanoyl-ACP (n-C8:0ACP) => 3-Oxodecanoyl-[acyl-carrier protein] + Acyl carrier protein + CO2 | cytosol | 2.3.1.86 | - | -
3OAR100: 3-oxoacyl-[acyl-carrier-protein] reductase (n-C10:0) | 3-Oxodecanoyl-[acyl-carrier protein] + H+ + Nicotinamide adenine dinucleotide phosphate - reduced <=> (R)-3-Hydroxydecanoyl-[acyl-carrier protein] + Nicotinamide adenine dinucleotide phosphate | cytosol | 2.3.1.86 | WP_017547718.1 or WP_017548559.1 or WP_017548686.1 or WP_017548821.1 | -
3HAD100: 3-hydroxyacyl-[acyl-carrier-protein] dehydratase (n-C10:0) | (R)-3-Hydroxydecanoyl-[acyl-carrier protein] => H2O + Trans-Dec-2-enoyl-[acyl-carrier protein] | cytosol | 4.2.1.59 | WP_017549599.1 | -
EAR100x: Enoyl-[acyl-carrier-protein] reductase (NADH) (n-C10:0) | H+ + Nicotinamide adenine dinucleotide - reduced + Trans-Dec-2-enoyl-[acyl-carrier protein] => Decanoyl-ACP (n-C10:0ACP) + Nicotinamide adenine dinucleotide | cytosol | 2.3.1.- | WP_017549139.1 | -
T2DECAI: Trans-2-decenoyl-ACP isomerase | Trans-Dec-2-enoyl-[acyl-carrier protein] <=> Cis-dec-3-enoyl-[acyl-carrier protein] (n-C10:1) | cytosol | - | - | -
3OAS121: 3-oxoacyl-[acyl-carrier-protein] synthase (n-C12:1) | Cis-dec-3-enoyl-[acyl-carrier protein] (n-C10:1) + H+ + Malonyl-[acyl-carrier protein] => 3-oxo-cis-dodec-5-enoyl-[acyl-carrier protein] + Acyl carrier protein + CO2 | cytosol | 2.3.1.41 | - | -
3OAR121: 3-oxoacyl-[acyl-carrier-protein] reductase (n-C12:1) | 3-oxo-cis-dodec-5-enoyl-[acyl-carrier protein] + H+ + Nicotinamide adenine dinucleotide phosphate - reduced => (R)-3-hydroxy-cis-dodec-5-enoyl-[acyl-carrier protein] + Nicotinamide adenine dinucleotide phosphate | cytosol | 1.1.1.100 | WP_017547718.1 or WP_017548559.1 or WP_017548686.1 or WP_017548821.1 | -
3HAD121: 3-hydroxyacyl-[acyl-carrier-protein] dehydratase (n-C12:1) | (R)-3-hydroxy-cis-dodec-5-enoyl-[acyl-carrier protein] => H2O + Trans-3-cis-5-dodecenoyl-[acyl-carrier protein] | cytosol | 4.2.1.61 | WP_017549599.1 | -
EAR121x: Enoyl-[acyl-carrier-protein] reductase (NADH) (n-C12:1) | H+ + Nicotinamide adenine dinucleotide - reduced + Trans-3-cis-5-dodecenoyl-[acyl-carrier protein] => Cis-dodec-5-enoyl-[acyl-carrier protein] (n-C12:1) + Nicotinamide adenine dinucleotide | cytosol | 1.3.1.9 | WP_017549139.1 | -
3OAS141: 3-oxoacyl-[acyl-carrier-protein] synthase (n-C14:1) | Cis-dodec-5-enoyl-[acyl-carrier protein] (n-C12:1) + H+ + Malonyl-[acyl-carrier protein] => 3-oxo-cis-myristol-7-eoyl-[acyl-carrier protein] + Acyl carrier protein + CO2 | cytosol | 2.3.1.41 | - | -
3OAR141: 3-oxoacyl-[acyl-carrier-protein] reductase (n-C14:1) | 3-oxo-cis-myristol-7-eoyl-[acyl-carrier protein] + H+ + Nicotinamide adenine dinucleotide phosphate - reduced => (R)-3-hydroxy-cis-myristol-7-eoyl-[acyl-carrier protein] + Nicotinamide adenine dinucleotide phosphate | cytosol | 1.1.1.100 | WP_017547718.1 or WP_017548559.1 or WP_017548686.1 or WP_017548821.1 | -
3HAD141: 3-hydroxyacyl-[acyl-carrier-protein] dehydratase (n-C14:1) | (R)-3-hydroxy-cis-myristol-7-eoyl-[acyl-carrier protein] => H2O + Trans-3-cis-7-myristoleoyl-[acyl-carrier protein] | cytosol | 4.2.1.61 | WP_017549599.1 | -
EAR141x: Enoyl-[acyl-carrier-protein] reductase (NADH) (n-C14:1) | H+ + Nicotinamide adenine dinucleotide - reduced + Trans-3-cis-7-myristoleoyl-[acyl-carrier protein] => Nicotinamide adenine dinucleotide + Cis-tetradec-7-enoyl-[acyl-carrier protein] (n-C14:1) | cytosol | 1.3.1.9 | WP_017549139.1 | -
3OAR40: 3-oxoacyl-[acyl-carrier-protein] reductase (n-C4:0) | Acetoacetyl-ACP + H+ + Nicotinamide adenine dinucleotide phosphate - reduced <=> (3R)-3-Hydroxyacyl-[acyl-carrier protein] + Nicotinamide adenine dinucleotide phosphate | cytosol | 1.1.1.100 | WP_017547718.1 or WP_017548559.1 or WP_017548686.1 or WP_017548821.1 | -
3HAD40: 3-hydroxyacyl-[acyl-carrier-protein] dehydratase (n-C4:0) | (3R)-3-Hydroxyacyl-[acyl-carrier protein] => But-2-enoyl-[acyl-carrier protein] + H2O | cytosol | 4.2.1.58 | WP_017549599.1 | -
EAR40x: Enoyl-[acyl-carrier-protein] reductase (NADH) (n-C4:0) | But-2-enoyl-[acyl-carrier protein] + H+ + Nicotinamide adenine dinucleotide - reduced => Butyryl-ACP (n-C4:0ACP) + Nicotinamide adenine dinucleotide | cytosol | 2.3.1.- | WP_017549139.1 | -
3OAS60: 3-oxoacyl-[acyl-carrier-protein] synthase (n-C6:0) | Butyryl-ACP (n-C4:0ACP) + H+ + Malonyl-[acyl-carrier protein] => 3-Oxohexanoyl-[acyl-carrier protein] + Acyl carrier protein + CO2 | cytosol | 2.3.1.86 | - | -
3OAR60: 3-oxoacyl-[acyl-carrier-protein] reductase (n-C6:0) | 3-Oxohexanoyl-[acyl-carrier protein] + H+ + Nicotinamide adenine dinucleotide phosphate - reduced <=> (R)-3-Hydroxyhexanoyl-[acyl-carrier protein] + Nicotinamide adenine dinucleotide phosphate | cytosol | 2.3.1.86 | WP_017547718.1 or WP_017548559.1 or WP_017548686.1 or WP_017548821.1 | -
3HAD60: 3-hydroxyacyl-[acyl-carrier-protein] dehydratase (n-C6:0) | (R)-3-Hydroxyhexanoyl-[acyl-carrier protein] => H2O + Trans-Hex-2-enoyl-[acyl-carrier protein] | cytosol | 4.2.1.59 | WP_017549599.1 | -
EAR60x: Enoyl-[acyl-carrier-protein] reductase (NADH) (n-C6:0) | H+ + Nicotinamide adenine dinucleotide - reduced + Trans-Hex-2-enoyl-[acyl-carrier protein] => Hexanoyl-ACP (n-C6:0ACP) + Nicotinamide adenine dinucleotide | cytosol | 2.3.1.- | WP_017549139.1 | -
3OAS80: 3-oxoacyl-[acyl-carrier-protein] synthase (n-C8:0) | H+ + Hexanoyl-ACP (n-C6:0ACP) + Malonyl-[acyl-carrier protein] => 3-Oxooctanoyl-[acyl-carrier protein] + Acyl carrier protein + CO2 | cytosol | 2.3.1.86 | - | -
3OAR80: 3-oxoacyl-[acyl-carrier-protein] reductase (n-C8:0) | 3-Oxooctanoyl-[acyl-carrier protein] + H+ + Nicotinamide adenine dinucleotide phosphate - reduced <=> (R)-3-Hydroxyoctanoyl-[acyl-carrier protein] + Nicotinamide adenine dinucleotide phosphate | cytosol | 2.3.1.86 | WP_017547718.1 or WP_017548559.1 or WP_017548686.1 or WP_017548821.1 | -
3HAD80: 3-hydroxyacyl-[acyl-carrier-protein] dehydratase (n-C8:0) | (R)-3-Hydroxyoctanoyl-[acyl-carrier protein] => H2O + Trans-Oct-2-enoyl-[acyl-carrier protein] | cytosol | 4.2.1.59 | WP_017549599.1 | -
EAR80x: Enoyl-[acyl-carrier-protein] reductase (NADH) (n-C8:0) | H+ + Nicotinamide adenine dinucleotide - reduced + Trans-Oct-2-enoyl-[acyl-carrier protein] => Nicotinamide adenine dinucleotide + Octanoyl-ACP (n-C8:0ACP) | cytosol | 2.3.1.- | WP_017549139.1 | -
ALAALAr: D-alanine-D-alanine ligase (reversible) | 2 D-Alanine + ATP <=> ADP + D-Alanyl-D-alanine + H+ + Phosphate | cytosol | 6.3.2.4 | WP_017549509.1 | -
UGMDDS: UDP-N-acetylmuramoyl-L-alanyl-D-glutamyl-meso-2,6-diaminopimeloyl-D-alanyl-D-alanine synthetase | D-Alanyl-D-alanine + ATP + UDP-N-acetylmuramoyl-L-alanyl-D-gamma-glutamyl-meso-2,6-diaminopimelate => ADP + H+ + Phosphate + UDP-N-acetylmuramoyl-L-alanyl-D-glutamyl-meso-2,6-diaminopimeloyl-D-alanyl-D-alanine | cytosol | 6.3.2.10 | WP_017549587.1 | -
PAPPT3: Phospho-N-acetylmuramoyl-pentapeptide-transferase (meso-2,6-diaminopimelate) | Undecaprenyl phosphate + UDP-N-acetylmuramoyl-L-alanyl-D-glutamyl-meso-2,6-diaminopimeloyl-D-alanyl-D-alanine => Undecaprenyl-diphospho-N-acetylmuramoyl-L-alanyl-D-glutamyl-meso-2,6-diaminopimeloyl-D-alanyl-D-alanine + UMP | cytosol | 2.7.8.13 | WP_017548453.1 | -
UAGPT3: UDP-N-acetylglucosamine-N-acetylmuramyl-(pentapeptide)pyrophosphoryl-undecaprenol N-acetylglucosamine transferase | UDP-N-acetyl-D-glucosamine + Undecaprenyl-diphospho-N-acetylmuramoyl-L-alanyl-D-glutamyl-meso-2,6-diaminopimeloyl-D-alanyl-D-alanine => H+ + Undecaprenyl-diphospho-N-acetylmuramoyl-(N-acetylglucosamine)-L-ala-D-glu-meso-2,6-diaminopimeloyl-D-ala-D-ala + UDP | cytosol | 2.4.1.227 | WP_017548980.1 | -
FACOAE100: Fatty-acid-CoA thioesterase (decanoate) | Decanoyl-CoA (n-C10:0CoA) + H2O => Coenzyme A + Decanoate (n-C10:0) + H+ | cytosol | 3.1.2.2 | - | -
FACOAE80: Fatty-acid-CoA thioesterase (octanoate) | H2O + Octanoyl-CoA (n-C8:0CoA) => Coenzyme A + H+ + Octanoate (n-C8:0) | cytosol | - | - | -
FACOAL140t2pp: Fatty-acid-CoA ligase (tetradecanoate transport via vectoral Co-A coupling) | ATP [cytosol] + Coenzyme A [cytosol] + H+ [periplasm] + Tetradecanoate (n-C14:0) [periplasm] => AMP [cytosol] + H+ [cytosol] + Diphosphate [cytosol] + Tetradecanoyl-CoA (n-C14:0CoA) [cytosol] | several | - | - | -
FACOAE140: Fatty-acid-CoA thioesterase (tetradecanoate) | H2O + Tetradecanoyl-CoA (n-C14:0CoA) => Coenzyme A + H+ + Tetradecanoate (n-C14:0) | cytosol | 3.1.2.2 | WP_017547512.1 | -
FACOAL141t2pp: Fatty-acid-CoA ligase (tetradecenoate transport via vectoral Co-A coupling) | ATP [cytosol] + Coenzyme A [cytosol] + H+ [periplasm] + Tetradecenoate (n-C14:1) [periplasm] => AMP [cytosol] + H+ [cytosol] + Diphosphate [cytosol] + Tetradecenoyl-CoA (n-C14:1CoA) [cytosol] | several | - | - | -
FACOAE141: Fatty-acid-CoA thioesterase (tetradecenoate) | H2O + Tetradecenoyl-CoA (n-C14:1CoA) => Coenzyme A + H+ + Tetradecenoate (n-C14:1) | cytosol | - | - | -
FACOAL160t2pp: Fatty-acid-CoA ligase (hexadecanoate transport via vectoral Co-A coupling) | ATP [cytosol] + Coenzyme A [cytosol] + H+ [periplasm] + Hexadecanoate (n-C16:0) [periplasm] => AMP [cytosol] + H+ [cytosol] + Palmitoyl-CoA (n-C16:0CoA) [cytosol] + Diphosphate [cytosol] | several | - | - | -
FACOAE160: Fatty-acid-CoA thioesterase (hexadecanoate) | H2O + Palmitoyl-CoA (n-C16:0CoA) => Coenzyme A + H+ + Hexadecanoate (n-C16:0) | cytosol | 3.1.2.22 | WP_017547512.1 | -
FACOAL161t2pp: Fatty-acid-CoA ligase (hexadecenoate transport via vectoral Co-A coupling) | ATP [cytosol] + Coenzyme A [cytosol] + H+ [periplasm] + Hexadecenoate (n-C16:1) [periplasm] => AMP [cytosol] + H+ [cytosol] + Hexadecenoyl-CoA (n-C16:1CoA) [cytosol] + Diphosphate [cytosol] | several | - | - | -
FACOAE161: Fatty-acid-CoA thioesterase (hexadecenoate) | H2O + Hexadecenoyl-CoA (n-C16:1CoA) => Coenzyme A + H+ + Hexadecenoate (n-C16:1) | cytosol | - | WP_017547512.1 | -
G1PACT: Glucosamine-1-phosphate N-acetyltransferase | Acetyl-CoA + D-Glucosamine 1-phosphate => N-Acetyl-D-glucosamine 1-phosphate + Coenzyme A + H+ | cytosol | 2.3.1.157 | - | -
UAGDP: UDP-N-acetylglucosamine diphosphorylase | N-Acetyl-D-glucosamine 1-phosphate + H+ + UTP => Diphosphate + UDP-N-acetyl-D-glucosamine | cytosol | 2.7.7.23 | WP_017547729.1 | -
UAGCVT: UDP-N-acetylglucosamine 1-carboxyvinyltransferase | Phosphoenolpyruvate + UDP-N-acetyl-D-glucosamine => Phosphate + UDP-N-acetyl-3-O-(1-carboxyvinyl)-D-glucosamine | cytosol | 2.5.1.7 | WP_017549601.1 or WP_017549623.1 | -
UAPGR: UDP-N-acetylenolpyruvoylglucosamine reductase | H+ + Nicotinamide adenine dinucleotide phosphate - reduced + UDP-N-acetyl-3-O-(1-carboxyvinyl)-D-glucosamine => Nicotinamide adenine dinucleotide phosphate + UDP-N-acetylmuramate | cytosol | 1.3.1.98 | WP_083854815.1 | -
UAMAS: UDP-N-acetylmuramoyl-L-alanine synthetase | L-Alanine + ATP + UDP-N-acetylmuramate => ADP + H+ + Phosphate + UDP-N-acetylmuramoyl-L-alanine | cytosol | 6.3.2.8 | WP_017549164.1 | -
UAMAGS: UDP-N-acetylmuramoyl-L-alanyl-D-glutamate synthetase | ATP + D-Glutamate + UDP-N-acetylmuramoyl-L-alanine => ADP + H+ + Phosphate + UDP-N-acetylmuramoyl-L-alanyl-D-glutamate | cytosol | 6.3.2.9 | WP_017548454.1 | -
UAAGDS: UDP-N-acetylmuramoyl-L-alanyl-D-glutamyl-meso-2,6-diaminopimelate synthetase | Meso-2,6-Diaminoheptanedioate + ATP + UDP-N-acetylmuramoyl-L-alanyl-D-glutamate => ADP + H+ + Phosphate + UDP-N-acetylmuramoyl-L-alanyl-D-gamma-glutamyl-meso-2,6-diaminopimelate | cytosol | 6.3.2.13 | WP_017548067.1 | -
GALUi: UTP-glucose-1-phosphate uridylyltransferase (irreversible) | D-Glucose 1-phosphate + H+ + UTP => Diphosphate + UDPglucose | cytosol | 2.7.7.9 | WP_017548063.1 | -
UDPGD: UDPglucose 6-dehydrogenase | H2O + 2 Nicotinamide adenine dinucleotide + UDPglucose => 3 H+ + 2 Nicotinamide adenine dinucleotide - reduced + UDP-D-glucuronate | cytosol | 1.1.1.22 | - | -
GF6PTA: Glutamine-fructose-6-phosphate transaminase | D-Fructose 6-phosphate + L-Glutamine => D-Glucosamine 6-phosphate + L-Glutamate | cytosol | 2.6.1.16 | WP_017547743.1 | -
PGAMT: Phosphoglucosamine mutase | D-Glucosamine 1-phosphate <=> D-Glucosamine 6-phosphate | cytosol | 5.4.2.10 | WP_017547742.1 | -
GLUR: Glutamate racemase | D-Glutamate <=> L-Glutamate | cytosol | 5.1.1.3 | WP_017549052.1 | -
MI1PP: Myo-inositol 1-phosphatase | H2O + 1D-myo-Inositol 1-phosphate => Myo-Inositol + Phosphate | cytosol | 3.1.3.25 | WP_017548418.1 | -
MPTGex: Murein polymerizing transglycosylase | 2 Undecaprenyl-diphospho-N-acetylmuramoyl-(N-acetylglucosamine)-L-ala-D-glu-meso-2,6-diaminopimeloyl-D-ala-D-ala => 2 H+ + Two linked disacharide pentapeptide murein units (uncrosslinked, middle of chain) + 2 Undecaprenyl diphosphate | extracellular space | - | WP_040608781.1 | -
MCTP1Aex: Murein crosslinking transpeptidase 1A:(A2pm->D-ala) (periplasm) | Two linked disacharide pentapeptide murein units (uncrosslinked, middle of chain) => D-Alanine + Two disacharide linked murein units, pentapeptide crosslinked tetrapeptide (A2pm->D-ala) (middle of chain) | extracellular space | - | WP_040608781.1 | -
MCTP1Bex: Murein crosslinking transpeptidase 1B:(A2pm->A2pm) (periplasm) | Two linked disacharide pentapeptide murein units (uncrosslinked, middle of chain) => D-Alanyl-D-alanine + Two disacharide linked murein units, pentapeptide corsslinked tripeptide (A2pm->A2pm) (middle of chain) | extracellular space | - | WP_040608781.1 | -
MPTG2ex: Murein polymerizing transglycosylase 2 (three linked units) | Two linked disacharide pentapeptide murein units (uncrosslinked, middle of chain) + Undecaprenyl-diphospho-N-acetylmuramoyl-(N-acetylglucosamine)-L-ala-D-glu-meso-2,6-diaminopimeloyl-D-ala-D-ala => H+ + Three linked disacharide pentapeptide murein units (uncrosslinked, middle of chain) + Undecaprenyl diphosphate | extracellular space | - | WP_040608781.1 | -
MCTP2Aex: Murein crosslinking transpeptidase 1A:(A2pm->D-ala) (periplasm) | Three linked disacharide pentapeptide murein units (uncrosslinked, middle of chain) => 2 D-Alanine + Three disacharide linked murein units (pentapeptide crosslinked tetrapeptide (A2pm->D-ala) tetrapeptide corsslinked tetrapeptide (A2pm->D-ala)) (middle of chain) | extracellular space | - | WP_040608781.1 | -
UDCPDPex: Undecaprenyl-diphosphatase (periplasm) | H2O + Undecaprenyl diphosphate => H+ + Phosphate + Undecaprenyl phosphate | extracellular space | - | WP_017548014.1 | -
UDCPDP: Undecaprenyl-diphosphatase | H2O + Undecaprenyl diphosphate => H+ + Phosphate + Undecaprenyl phosphate | cytosol | - | WP_017548014.1 | -
UPLA4NT: Undecaprenyl phosphate 4-amino-4-deoxy L-arabinose synthase | Undecaprenyl phosphate + Uridine 5''-diphospho-{beta}-4-deoxy-4-amino-L-arabinose => Undecaprenyl phosphate-4-amino-4-deoxy-L-arabinose + UDP | cytosol | - | - | -

Genes: WP_017549599.1, WP_017547718.1, WP_017548559.1, WP_017548686.1, WP_017548821.1, WP_017550024.1, WP_017549509.1, WP_017549139.1, WP_017547512.1, WP_017548063.1, WP_017547743.1, WP_017549052.1, WP_040608781.1, WP_017548418.1, WP_017548453.1, WP_017547742.1, WP_017548067.1, WP_017549601.1, WP_017549623.1, WP_017547729.1, WP_017548980.1, WP_017548454.1, WP_017549164.1, WP_083854815.1, WP_017548014.1, WP_017549587.1